pyrimidine deoxyribonucleosides salvage

Organism: Escherichia coli Nissle 1917
Source: ECOL316435-WGSCyc 22.0 (computationally predicted pathway/genome database)

Identifier: PWY-7199
Pathway class: Pyrimidine Nucleotides Salvage
Part of: superpathway of pyrimidine deoxyribonucleoside salvage
Linked pathways: dCMP -> pyrimidine deoxyribonucleotide phosphorylation; dTMP -> pyrimidine deoxyribonucleotide phosphorylation
Evidence: computational

Reaction steps:
1. H2O + 2'-deoxycytidine => 2'-deoxyuridine + ammonia (EC 3.5.4.5; CYTIDEAM-RXN)
   enzyme: Cytidine deaminase, encoded by GNBM-114
2. 2'-deoxyuridine + ATP => H+ + dUMP + ADP (EC 2.7.1.145, 2.7.1.21; DURIDKI-RXN)
   enzyme: Thymidine kinase, encoded by GNBM-2519
3. 5,10-methylenetetrahydrofolate + dUMP => dTMP + 7,8-dihydrofolate (EC 2.1.1.45; THYMIDYLATESYN-RXN)
   enzyme: Thymidylate synthase, encoded by GNBM-2917
4. thymidine + ATP => H+ + dTMP + ADP (EC 2.7.1.145, 2.7.1.21; THYKI-RXN)
   enzyme: Thymidine kinase, encoded by GNBM-2519
5. 2'-deoxycytidine + a nucleoside triphosphate => dCMP + a nucleoside diphosphate + H+ (EC 2.7.1.74; DEOXYCYTIDINE-KINASE-RXN)
   no enzyme is linked to this step in the database
   follows step 1

Genes (3): GNBM-114, GNBM-2519, GNBM-2917
